Protein homeostasis > ubiquitin-proteasome system > 26S proteasome > 20S core particle > beta-type components > component beta type-3
Aquilegia oxysepala, MapMan bin assignment (PLAZA 5.0)

Identifier: 19.2.5.1.2.3
Parent bin: Protein homeostasis > ubiquitin-proteasome system > 26S proteasome > 20S core particle > beta-type components

Genes assigned to this bin (1):
- Aqoxy6G00260
